Cell wall organisation > hemicellulose > xyloglucan > modification and degradation > 1,6-alpha-xylosidase
Beta vulgaris, MapMan bin assignment (PLAZA 5.0)

Identifier: 21.2.1.2.5
Parent bin: Cell wall organisation > hemicellulose > xyloglucan > modification and degradation

Genes assigned to this bin (2):
- EL10Ac3g05394
- EL10Ac6g14425
